Protein modification > lipidation > Cys-linked prenylation > farnesyl-L-cysteine lyase (FLCY)
Sequoiadendron giganteum, MapMan bin assignment (PLAZA 5.0)

Identifier: 18.3.2.2
Parent bin: Protein modification > lipidation > Cys-linked prenylation

Genes assigned to this bin (2):
- SEGI_22884
- SEGI_35897
